RNA processing > spliceosome-mediated pre-mRNA splicing > spliceosome disassembly > lariat intronic RNA degradation > regulatory protein *(SIC)
Solanum tuberosum, MapMan bin assignment (Mercator4 v7, UniTato)

Identifier: 15.1.4.4.2
Parent bin: RNA processing > spliceosome-mediated pre-mRNA splicing > spliceosome disassembly > lariat intronic RNA degradation

Genes assigned to this bin (2):
- Soltu.DM.04G031020
- Soltu.DM.12G006590
